Organism: Yoonia maritima. Proteins placed by automatic annotation (unreviewed entries).

Sub-pathway: glutathione from L-cysteine and L-glutamate
Step 2 of 2: glutathione synthase (EC 6.3.2.3). Genes: gshB (CLV80_10265, A0A2T0W2K5)
  gamma-L-glutamyl-L-cysteine + glycine + ATP = glutathione + ADP + phosphate + H(+) [RHEA:13557]

Pathway: glutathione biosynthesis (sulfur metabolism) in Yoonia maritima.
